Pyridoxal 5'-phosphate biosynthesis in Corynebacterium phocae

Class: Cofactor biosynthesis. Proteins placed by automatic annotation (unreviewed entries).

Member: pyridoxal 5'-phosphate synthase (glutamine hydrolyzing) (EC 4.3.3.6). Genes: pdxS (CPHO_09945, A0A1L7D754)
  aldehydo-D-ribose 5-phosphate + D-glyceraldehyde 3-phosphate + L-glutamine = pyridoxal 5'-phosphate + L-glutamate + phosphate + 3 H2O + H(+) [RHEA:31507]
Member: pyridoxal 5'-phosphate synthase (glutamine hydrolyzing) (EC 4.3.3.6); glutaminase (EC 3.5.1.2). Genes: pdxT (CPHO_09940, A0A1L7D4P7)
  aldehydo-D-ribose 5-phosphate + D-glyceraldehyde 3-phosphate + L-glutamine = pyridoxal 5'-phosphate + L-glutamate + phosphate + 3 H2O + H(+) [RHEA:31507]
  L-glutamine + H2O = L-glutamate + NH4(+) [RHEA:15889]
